Pathway: Fatty acid degradation - Mycosarcoma maydis
KEGG pathway uma00071
Organism: Mycosarcoma maydis (Eukaryotes > Fungi > Basidiomycetes > Ustilaginomycetes)
Genes are placed on KEGG's reference pathway by orthology. The organism may not use every step.
Only part of this genome's gene assignments is listed here.
Class: Metabolism > Lipid metabolism

[beta-Oxidation (module M00087, complete in this genome)]
1. Palmitoyl-CoA => trans-Hexadec-2-enoyl-CoA. Palmitoyl-CoA + FAD <=> trans-Hexadec-2-enoyl-CoA + FADH2 (R01279, EC 1.3.3.6, 1.3.8.7). Catalysed by acyl-CoA oxidase: UMAG_01966, UMAG_02028, UMAG_02208, UMAG_04324; acyl-CoA dehydrogenase: UMAG_00694, UMAG_01049, UMAG_06400.
2. trans-Hexadec-2-enoyl-CoA <=> (S)-3-Hydroxyhexadecanoyl-CoA. (S)-3-Hydroxyhexadecanoyl-CoA <=> trans-Hexadec-2-enoyl-CoA + H2O (R04738, EC 4.2.1.17). Catalysed by enoyl-CoA hydratase: UMAG_11556.
3. (S)-3-Hydroxyhexadecanoyl-CoA <=> 3-Oxopalmitoyl-CoA. (S)-3-Hydroxyhexadecanoyl-CoA + NAD+ <=> 3-Oxopalmitoyl-CoA + NADH + H+ (R04737, EC 1.1.1.35). Catalysed by 3-hydroxyacyl-CoA dehydrogenase: UMAG_01099.
4. 3-Oxopalmitoyl-CoA <=> Tetradecanoyl-CoA + Acetyl-CoA. Tetradecanoyl-CoA + Acetyl-CoA <=> CoA + 3-Oxopalmitoyl-CoA (R03991, EC 2.3.1.16). Catalysed by acetyl-CoA acyltransferase 2: UMAG_03298; acetyl-CoA acyltransferase 1: UMAG_01090, UMAG_01843, UMAG_02715.
5. Tetradecanoyl-CoA => trans-Tetradec-2-enoyl-CoA. Tetradecanoyl-CoA + FAD <=> trans-Tetradec-2-enoyl-CoA + FADH2 (R03990, EC 1.3.3.6, 1.3.8.7). Catalysed by acyl-CoA oxidase: UMAG_01966, UMAG_02028, UMAG_02208, UMAG_04324; acyl-CoA dehydrogenase: UMAG_00694, UMAG_01049, UMAG_06400.
6. trans-Tetradec-2-enoyl-CoA <=> (S)-3-Hydroxytetradecanoyl-CoA. (S)-3-Hydroxytetradecanoyl-CoA <=> trans-Tetradec-2-enoyl-CoA + H2O (R04740, EC 4.2.1.17). Catalysed by enoyl-CoA hydratase: UMAG_11556.
7. (S)-3-Hydroxytetradecanoyl-CoA <=> 3-Oxotetradecanoyl-CoA. (S)-3-Hydroxytetradecanoyl-CoA + NAD+ <=> 3-Oxotetradecanoyl-CoA + NADH (R04739, EC 1.1.1.35). Catalysed by 3-hydroxyacyl-CoA dehydrogenase: UMAG_01099.
8. 3-Oxotetradecanoyl-CoA <=> Lauroyl-CoA + Acetyl-CoA. Lauroyl-CoA + Acetyl-CoA <=> CoA + 3-Oxotetradecanoyl-CoA (R03858, EC 2.3.1.16). Catalysed by acetyl-CoA acyltransferase 2: UMAG_03298; acetyl-CoA acyltransferase 1: UMAG_01090, UMAG_01843, UMAG_02715.
9. Lauroyl-CoA => 2-trans-Dodecenoyl-CoA. Lauroyl-CoA + FAD <=> 2-trans-Dodecenoyl-CoA + FADH2 (R03857, EC 1.3.3.6, 1.3.8.7). Catalysed by acyl-CoA oxidase: UMAG_01966, UMAG_02028, UMAG_02208, UMAG_04324; acyl-CoA dehydrogenase: UMAG_00694, UMAG_01049, UMAG_06400.
10. 2-trans-Dodecenoyl-CoA <=> (S)-3-Hydroxydodecanoyl-CoA. (S)-3-Hydroxydodecanoyl-CoA <=> 2-trans-Dodecenoyl-CoA + H2O (R04170, EC 4.2.1.17). Catalysed by enoyl-CoA hydratase: UMAG_11556.
11. (S)-3-Hydroxydodecanoyl-CoA <=> 3-Oxododecanoyl-CoA. (S)-3-Hydroxydodecanoyl-CoA + NAD+ <=> 3-Oxododecanoyl-CoA + NADH + H+ (R04741, EC 1.1.1.35). Catalysed by 3-hydroxyacyl-CoA dehydrogenase: UMAG_01099.
12. 3-Oxododecanoyl-CoA <=> Decanoyl-CoA + Acetyl-CoA. Decanoyl-CoA + Acetyl-CoA <=> CoA + 3-Oxododecanoyl-CoA (R04742, EC 2.3.1.16). Catalysed by acetyl-CoA acyltransferase 2: UMAG_03298; acetyl-CoA acyltransferase 1: UMAG_01090, UMAG_01843, UMAG_02715.
13. Decanoyl-CoA => trans-Dec-2-enoyl-CoA. Decanoyl-CoA + FAD <=> trans-Dec-2-enoyl-CoA + FADH2 (R04754, EC 1.3.3.6, 1.3.8.7). Catalysed by acyl-CoA oxidase: UMAG_01966, UMAG_02028, UMAG_02208, UMAG_04324; acyl-CoA dehydrogenase: UMAG_00694, UMAG_01049, UMAG_06400.
14. trans-Dec-2-enoyl-CoA <=> (S)-Hydroxydecanoyl-CoA. (S)-Hydroxydecanoyl-CoA <=> trans-Dec-2-enoyl-CoA + H2O (R04744, EC 4.2.1.17). Catalysed by enoyl-CoA hydratase: UMAG_11556.
15. (S)-Hydroxydecanoyl-CoA <=> 3-Oxodecanoyl-CoA. (S)-Hydroxydecanoyl-CoA + NAD+ <=> 3-Oxodecanoyl-CoA + NADH + H+ (R04743, EC 1.1.1.35). Catalysed by 3-hydroxyacyl-CoA dehydrogenase: UMAG_01099.
16. 3-Oxodecanoyl-CoA <=> Octanoyl-CoA + Acetyl-CoA. Octanoyl-CoA + Acetyl-CoA <=> CoA + 3-Oxodecanoyl-CoA (R03778, EC 2.3.1.16). Catalysed by acetyl-CoA acyltransferase 2: UMAG_03298; acetyl-CoA acyltransferase 1: UMAG_01090, UMAG_01843, UMAG_02715.
17. Octanoyl-CoA => trans-Oct-2-enoyl-CoA. Octanoyl-CoA + FAD <=> trans-Oct-2-enoyl-CoA + FADH2 (R03777, EC 1.3.3.6, 1.3.8.7). Catalysed by acyl-CoA oxidase: UMAG_01966, UMAG_02028, UMAG_02208, UMAG_04324; acyl-CoA dehydrogenase: UMAG_00694, UMAG_01049, UMAG_06400.
18. trans-Oct-2-enoyl-CoA <=> (S)-3-Hydroxyoctanoyl-CoA. (S)-3-Hydroxyoctanoyl-CoA <=> trans-Oct-2-enoyl-CoA + H2O (R04746, EC 4.2.1.17). Catalysed by enoyl-CoA hydratase: UMAG_11556.
19. (S)-3-Hydroxyoctanoyl-CoA <=> 3-Oxooctanoyl-CoA. (S)-3-Hydroxyoctanoyl-CoA + NAD+ <=> 3-Oxooctanoyl-CoA + NADH + H+ (R04745, EC 1.1.1.35). Catalysed by 3-hydroxyacyl-CoA dehydrogenase: UMAG_01099.
20. 3-Oxooctanoyl-CoA <=> Hexanoyl-CoA + Acetyl-CoA. Hexanoyl-CoA + Acetyl-CoA <=> CoA + 3-Oxooctanoyl-CoA (R04747, EC 2.3.1.16). Catalysed by acetyl-CoA acyltransferase 2: UMAG_03298; acetyl-CoA acyltransferase 1: UMAG_01090, UMAG_01843, UMAG_02715.
21. Hexanoyl-CoA => trans-Hex-2-enoyl-CoA. Hexanoyl-CoA + FAD <=> trans-Hex-2-enoyl-CoA + FADH2 (R04751, EC 1.3.3.6, 1.3.8.5, 1.3.8.7). Catalysed by acyl-CoA oxidase: UMAG_01966, UMAG_02028, UMAG_02208, UMAG_04324; acyl-CoA dehydrogenase: UMAG_00694, UMAG_01049, UMAG_06400; short-chain 2-methylacyl-CoA dehydrogenase: UMAG_06185.
22. trans-Hex-2-enoyl-CoA <=> (S)-Hydroxyhexanoyl-CoA. (S)-Hydroxyhexanoyl-CoA <=> trans-Hex-2-enoyl-CoA + H2O (R04749, EC 4.2.1.17). Catalysed by enoyl-CoA hydratase: UMAG_11556.
23. (S)-Hydroxyhexanoyl-CoA <=> 3-Oxohexanoyl-CoA. (S)-Hydroxyhexanoyl-CoA + NAD+ <=> 3-Oxohexanoyl-CoA + NADH + H+ (R04748, EC 1.1.1.35). Catalysed by 3-hydroxyacyl-CoA dehydrogenase: UMAG_01099.
24. 3-Oxohexanoyl-CoA <=> Butanoyl-CoA + Acetyl-CoA. Acetyl-CoA + Butanoyl-CoA <=> CoA + 3-Oxohexanoyl-CoA (R01177, EC 2.3.1.16, 2.3.1.9). Catalysed by acetyl-CoA C-acetyltransferase: UMAG_03571; acetyl-CoA acyltransferase 2: UMAG_03298; acetyl-CoA acyltransferase 1: UMAG_01090, UMAG_01843, UMAG_02715.
25. Butanoyl-CoA => Crotonoyl-CoA. Butanoyl-CoA + FAD <=> FADH2 + Crotonoyl-CoA (R01175, EC 1.3.3.6, 1.3.8.7). Catalysed by acyl-CoA oxidase: UMAG_01966, UMAG_02028, UMAG_02208, UMAG_04324; acyl-CoA dehydrogenase: UMAG_00694, UMAG_01049, UMAG_06400; short-chain 2-methylacyl-CoA dehydrogenase: UMAG_06185.
26. Crotonoyl-CoA <=> (S)-3-Hydroxybutanoyl-CoA. (S)-3-Hydroxybutanoyl-CoA <=> Crotonoyl-CoA + H2O (R03026, EC 4.2.1.17). Catalysed by enoyl-CoA hydratase: UMAG_11556.
27. (S)-3-Hydroxybutanoyl-CoA <=> Acetoacetyl-CoA. (S)-3-Hydroxybutanoyl-CoA + NAD+ <=> Acetoacetyl-CoA + NADH + H+ (R01975, EC 1.1.1.35). Catalysed by 3-hydroxyacyl-CoA dehydrogenase: UMAG_01099.
28. Acetoacetyl-CoA <=> Acetyl-CoA. 2 Acetyl-CoA <=> CoA + Acetoacetyl-CoA (R00238, EC 2.3.1.16, 2.3.1.9). Catalysed by acetyl-CoA C-acetyltransferase: UMAG_03571; acetyl-CoA acyltransferase 2: UMAG_03298; acetyl-CoA acyltransferase 1: UMAG_01090, UMAG_01843, UMAG_02715.

[Further reactions]
- Hexadecanoic acid <=> Palmitoyl-CoA. ATP + Hexadecanoic acid + CoA <=> AMP + Palmitoyl-CoA + Diphosphate (R01280, EC 6.2.1.3). Catalysed by long-chain-fatty-acid---CoA ligase: UMAG_03737, UMAG_05450.
- Glutaryl-CoA => Crotonoyl-CoA. Glutaryl-CoA + FAD <=> FADH2 + Crotonoyl-CoA + CO2 (R02487, EC 1.3.8.6). Catalysed by glutaryl-CoA dehydrogenase: UMAG_01335.
- cis,cis-3,6-Dodecadienoyl-CoA <=> trans,cis-Lauro-2,6-dienoyl-CoA (R04756, EC 5.3.3.8). Catalysed by Delta3-Delta2-enoyl-CoA isomerase: UMAG_01599.
- Primary alcohol <=> Aldehyde. Primary alcohol + NAD+ <=> Aldehyde + NADH + H+ (R00623, EC 1.1.1.1). Catalysed by S-(hydroxymethyl)glutathione dehydrogenase / alcohol dehydrogenase: UMAG_10973; alcohol dehydrogenase, propanol-preferring: UMAG_01984, UMAG_10605.
- Aldehyde <=> Fatty acid. Aldehyde + NAD+ + H2O <=> Fatty acid + NADH + H+ (R00631, EC 1.2.1.3). Catalysed by aldehyde dehydrogenase (NAD+): UMAG_02508, UMAG_03523, UMAG_10596, UMAG_11241; aldehyde dehydrogenase family 7 member A1: UMAG_03665.

[Modules complete in this genome]
- beta-Oxidation, acyl-CoA synthesis (M00086)
- beta-Oxidation (M00087)
